# Protein homeostasis > ubiquitin-proteasome system > ubiquitin-fold protein conjugation > URM conjugation > ubiquitin-fold protein (URM1)

Organism: Asparagus officinalis
Source: MapMan bin assignment (PLAZA 5.0)

Genes assigned to this bin (1):
- evm.TU.AsparagusV1_10.1208.V1.1

Identifier: 19.2.2.7.1
Parent bin: Protein homeostasis > ubiquitin-proteasome system > ubiquitin-fold protein conjugation > URM conjugation
